Glycine biosynthesis in Caldimonas brevitalea

Class: Amino-acid biosynthesis. Proteins placed by automatic annotation (unreviewed entries).

Sub-pathway: glycine from L-serine
Step 1 of 1: glycine hydroxymethyltransferase (EC 2.1.2.1). Genes: glyA (AAW51_1451, A0A0G3BFP2), glyA (AAW51_0369, A0A0G3BKI7)
  (6R)-5,10-methylene-5,6,7,8-tetrahydrofolate + glycine + H2O = (6S)-5,6,7,8-tetrahydrofolate + L-serine [RHEA:15481]
